Organism: Desulfotomaculum nigrificans CO-1-SRB, genome GCF_000214435.1 (Clostridia); 1 of 6 orthologous groups of one pathway present.

- PpsA, Phosphoenolpyruvate synthase/pyruvate phosphate dikinase (COG0574; EC 2.7.9.1;EC 2.7.9.2): DESCA_RS09585 (WP_013810415.1, 881 aa)
  pyruvate + phosphate + ATP = phosphoenolpyruvate + AMP + diphosphate + H(+); pyruvate + ATP + H2O = phosphoenolpyruvate + AMP + phosphate + 2 H(+)
Not found in this genome: PckA (COG1866), PckG (COG1274), Fbp (COG0158), FbpC (COG3855), SuhB (COG0483)

Pathway or system: Gluconeogenesis.
